Cysteine Metabolism in Paenisporosarcina indica PN2
Subsystem of EMBL GEMs Paenisporosarcina indica PN2, a genome-scale metabolic model of Paenisporosarcina indica PN2. It holds 12 reactions and 12 genes.
The model file names no subsystems; reactions are grouped by the subsystem or pathway that their identifiers have in BiGG, VMH, KEGG or MetaCyc, so a group may be only a fragment of its pathway.

reaction | equation | compartment | EC | gene rule | PMID
AMPTASECG: Alanyl aminopeptidase (cys-gly) | Cys-Gly + H2O => L-Cysteine + Glycine | cytosol | 3.4.13.18 | WP_075618166.1 or WP_075619745.1 or WP_084544155.1 | -
AHSERL4: Cysteine synthase  Thiosulfate | O-Acetyl-L-serine + Reduced thioredoxin + Thiosulfate <=> Acetate + L-Cysteine + H+ + Sulfite + Oxidized thioredoxin | cytosol | 2.5.1.47, 2.5.1.49, 4.2.99.8 | WP_075620322.1 | -
CYSDS: Cysteine Desulfhydrase | L-Cysteine + H2O => Hydrogen sulfide + Ammonium + Pyruvate | cytosol | 4.4.1.8 | WP_075620076.1 | -
CYSS: Cysteine synthase | O-Acetyl-L-serine + Hydrogen sulfide => Acetate + L-Cysteine + H+ | cytosol | 2.5.1.65 | WP_075618574.1 | -
CYSDSF: Cysteine desulfurase | L-Cysteine => L-Alanine + Sulfur | cytosol | - | WP_075618166.1 | -
CYSS_2: Cysteine synthase | O-Acetyl-L-serine + Hydrogen sulfide => Acetate + L-Cysteine | cytosol | 2.5.1.47, 2.5.1.65 | WP_075620322.1 | -
BPNT: 3',5'-bisphosphate nucleotidase | H2O + Adenosine 3',5'-bisphosphate => AMP + Phosphate | cytosol | 3.1.3.7 | - | -
SADT2: Sulfate adenyltransferase | ATP + GTP + H2O + Sulfate => Adenosine 5'-phosphosulfate + GDP + Phosphate + Diphosphate | cytosol | 2.7.7.4 | WP_075620195.1 | -
ADSK: Adenylyl-sulfate kinase | Adenosine 5'-phosphosulfate + ATP => ADP + H+ + 3'-Phosphoadenylyl sulfate | cytosol | 2.7.1.25 | WP_075618335.1 | -
SERAT: Serine O-acetyltransferase | Acetyl-CoA + L-Serine <=> O-Acetyl-L-serine + CoA | cytosol | 2.3.1.30 | WP_075617297.1 or WP_075618320.1 or WP_075620213.1 | -
SLCYSS: O-acetyl-L-serine sulfhydrylase | O-Acetyl-L-serine + Thiosulfate => Acetate + S-Sulfo-L-cysteine | cytosol | 2.5.1.47 | WP_075619431.1 or WP_075620322.1 | -
SCYSSL: S-sulfo-L-cysteine sulfite lyase | 2 Reduced glutathione + S-Sulfo-L-cysteine => L-Cysteine + Oxidized glutathione + H+ + Sulfite | cytosol | - | - | -